Organism: Rattus norvegicus (translated from human by orthology)
Modification: phosphorylation
Evidence: text mining, prediction, high-throughput screens or automatic expansion of pathway diagrams; not curated as such by hand; the effect may be indirect

Proteins and sites reported downstream:
Tp53: Ser15 [REACH; PMID 25733712]

Upstream protein: A6JXQ3